Taurine and hypotaurine metabolism - Vibrio rotiferianus
KEGG pathway vro00430
Organism: Vibrio rotiferianus (Prokaryotes > Bacteria > other Gammaproteobacteria > Vibrio)
The steps and any description are KEGG's general ones. This genome's genes are matched to them by orthology.
Class: Metabolism > Metabolism of other amino acids

[Phosphate acetyltransferase-acetate kinase pathway, acetyl-CoA => acetate (module M00579, complete in this genome)]
1. Acetyl-CoA <=> Acetyl phosphate. Acetyl-CoA + Orthophosphate <=> CoA + Acetyl phosphate (R00230, EC 2.3.1.8). Catalysed by phosphate acetyltransferase: BSZ04_13045.
2. Acetyl phosphate <=> Acetate. ATP + Acetate <=> ADP + Acetyl phosphate (R00315, EC 2.7.2.1). Catalysed by acetate kinase: BSZ04_01215, BSZ04_13050.

[Further reactions]
L-Glutamate => 2-Oxoglutarate. L-Glutamate + NAD+ + H2O <=> 2-Oxoglutarate + Ammonia + NADH + H+ (R00243, EC 1.4.1.2). Catalysed by glutamate dehydrogenase: BSZ04_15905.
Taurine => 5-L-Glutamyl-taurine. (5-L-Glutamyl)-peptide + Taurine <=> Peptide + 5-L-Glutamyl-taurine (R01687, EC 2.3.2.2). Catalysed by gamma-glutamyltranspeptidase / glutathione hydrolase: BSZ04_23725.
L-Alanine <=> Pyruvate. L-Alanine + NAD+ + H2O <=> Pyruvate + Ammonia + NADH + H+ (R00396, EC 1.4.1.1). Catalysed by alanine dehydrogenase: BSZ04_13375.

[Modules complete in this genome]
Phosphate acetyltransferase-acetate kinase pathway, acetyl-CoA => acetate (M00579)
